Urea degradation in Xylaria grammica

Class: Nitrogen metabolism. Proteins placed by automatic annotation (unreviewed entries).

Sub-pathway: CO(2) and NH(3) from urea (urease route)
Step 1 of 1: urease (EC 3.5.1.5). Genes: EKO27_g8900 (A0A439CVK0)
  urea + 2 H2O + H(+) = hydrogencarbonate + 2 NH4(+) [RHEA:20557]
